Dimethylallyl diphosphate biosynthesis in Acanthisitta chloris

Class: Isoprenoid biosynthesis. Proteins placed by automatic annotation (unreviewed entries).

Sub-pathway: dimethylallyl diphosphate from isopentenyl diphosphate
Step 1 of 1: isopentenyl-diphosphate Delta-isomerase (EC 5.3.3.2). Genes: N310_03211 (A0A091MQN5)
  isopentenyl diphosphate = dimethylallyl diphosphate [RHEA:23284]
